Organism: Colletotrichum nymphaeae SA-01. Proteins placed by automatic annotation (unreviewed entries).

Member. Genes: CNYM01_07776 (A0A135USP8)
  ATP + H2O = ADP + phosphate + H(+) [RHEA:13065]
Other members. Genes: MEF1 (CNYM01_02455, A0A135S7Z7)

Pathway: polypeptide chain elongation (protein biosynthesis) in Colletotrichum nymphaeae SA-01.
